Pyruvate metabolism in Mycobacterium neoaurum VKM Ac 1815D
Subsystem of EMBL GEMs Mycobacterium neoaurum VKM Ac 1815D, a genome-scale metabolic model of Mycobacterium neoaurum VKM Ac 1815D. It holds 14 reactions and 22 genes.
The model file names no subsystems; reactions are grouped by the subsystem or pathway that their identifiers have in BiGG, VMH, KEGG or MetaCyc, so a group may be only a fragment of its pathway.

1. Acetate kinase (ACKr), EC 2.7.2.15
   Acetate + ATP <-> Acetyl phosphate + ADP  (cytosol)
   Genes: purT or MyAD_RS04660

2. Phosphotransacetylase (PTAr), EC 2.3.1.8
   Acetyl-CoA + Phosphate <-> Acetyl phosphate + Coenzyme A  (cytosol)
   Genes: pta

3. Acetyl-CoA synthetase (ACS), EC 6.2.1.1
   Acetate + ATP + Coenzyme A -> Acetyl-CoA + AMP + Diphosphate  (cytosol)
   Genes: acs or MyAD_RS24195

4. Acetaldehyde dehydrogenase (acetylating) (ACALD), EC 1.2.1.10
   Acetaldehyde + Coenzyme A + Nicotinamide adenine dinucleotide <-> Acetyl-CoA + H+ + Nicotinamide adenine dinucleotide - reduced  (cytosol)
   Genes: MyAD_RS16585 or MyAD_RS03245 or MyAD_RS23800

5. Acetaldehyde dehydrogenase (ADHEr)
   Acetyl-CoA + 2 H+ + 2 Nicotinamide adenine dinucleotide - reduced -> Coenzyme A + Ethanol + 2 Nicotinamide adenine dinucleotide  (cytosol)
   Genes: MyAD_RS03245

6. Alcohol dehydrogenase (ethanol) (ALCD2x), EC 1.1.1.71
   Ethanol + Nicotinamide adenine dinucleotide <-> Acetaldehyde + H+ + Nicotinamide adenine dinucleotide - reduced  (cytosol)
   Genes: MyAD_RS16635 or mdo or WP_019510718.1 or MyAD_RS22905 or MyAD_RS03245 or MyAD_RS24085 or MyAD_RS12130 or MyAD_RS03985

7. Alcohol dehydrogenase  reverse rxn  acetaldehyde   ethanol (ALCD2ir), EC 1.1.1.71
   Acetaldehyde + H+ + Nicotinamide adenine dinucleotide - reduced -> Ethanol + Nicotinamide adenine dinucleotide  (cytosol)
   Genes: MyAD_RS16635 or MyAD_RS03245 or MyAD_RS03985

8. Aldose reductase (acetol) (ALR3)
   Acetol + H+ + Nicotinamide adenine dinucleotide phosphate - reduced -> (S)-Propane-1,2-diol + Nicotinamide adenine dinucleotide phosphate  (cytosol)

9. (S)-Malate:(acceptor) oxidoreductase (DMALRED), EC 1.1.5.4
   Flavin adenine dinucleotide oxidized + L-Malate -> Flavin adenine dinucleotide reduced + Oxaloacetate  (cytosol)
   Genes: WP_023985608.1

10. Oxaloacetate decarboxylase (OAADC), EC 4.1.1.3
   H+ + Oxaloacetate -> CO2 + Pyruvate  (cytosol)
   Genes: MyAD_RS08455

11. Pyruvate flavodoxin oxidoreductase (PFOR), EC 1.2.7.-, 1.2.7.1
   Coenzyme A + H+ + Pyruvate + Flavodoxin (oxidized) - obsolete -> Acetyl-CoA + CO2 + Flavodoxin (reduced) - obsolete  (cytosol)
   Genes: MyAD_RS22595 and WP_031601399.1

12. Pyruvate decarboxylase (PYRDC), EC 4.1.1.1
   H+ + Pyruvate -> Acetaldehyde + CO2  (cytosol)
   Genes: MyAD_RS01630 or MyAD_RS00945

13. D-Lactaldehyde NAD+ oxidoreductase (glutathione-formylating) (LALDO)
   Reduced glutathione + D-Lactaldehyde + Nicotinamide adenine dinucleotide <-> H+ + (R)-S-Lactoylglutathione + Nicotinamide adenine dinucleotide - reduced  (cytosol)
   Genes: MyAD_RS22905

14. L LACD (L_LACD)
   L-Lactate + 2 Ferricytochrome c -> Pyruvate + 2 Ferrocytochrome c C42H53FeN8O6S2  (cytosol)
   Genes: mftD